# Glycerophospholipid metabolism - Bordetella hinzii
KEGG pathway bhz00564
Organism: Bordetella hinzii (Prokaryotes > Bacteria > Betaproteobacteria > Bordetella)
Genes are placed on KEGG's reference pathway by orthology. The organism may not use every step.
Class: Metabolism > Lipid metabolism

[Phosphatidylethanolamine (PE) biosynthesis, PA => PS => PE (module M00093, complete in this genome)]
1) Phosphatidate => CDP-diacylglycerol. CTP + Phosphatidate <=> Diphosphate + CDP-diacylglycerol (R01799, EC 2.7.7.41). Catalysed by phosphatidate cytidylyltransferase: cdsA (ACR54_02631).
2) CDP-diacylglycerol => Phosphatidylserine. CDP-diacylglycerol + L-Serine <=> CMP + Phosphatidylserine (R01800, EC 2.7.8.8). Catalysed by CDP-diacylglycerol---serine O-phosphatidyltransferase: ACR54_01085.
3) Phosphatidylserine => Phosphatidylethanolamine. Phosphatidylserine <=> Phosphatidylethanolamine + CO2 (R02055, EC 4.1.1.65). Catalysed by phosphatidylserine decarboxylase: psd (ACR54_02292).

[Further reactions]
* 1,2-Diacyl-sn-glycerol => Phosphatidate. ATP + 1,2-Diacyl-sn-glycerol <=> ADP + Phosphatidate (R02240, EC 2.7.1.107). Catalysed by diacylglycerol kinase (ATP): dgkA (ACR54_00797).
* Phosphatidylcholine => Choline phosphate + 1,2-Diacyl-sn-glycerol. Phosphatidylcholine + H2O <=> 1,2-Diacyl-sn-glycerol + Choline phosphate (R01312, EC 3.1.4.3). Catalysed by phospholipase C: plcN_1 (ACR54_02024), plcN_2 (ACR54_03336).
* sn-Glycero-3-phosphocholine => sn-Glycerol 3-phosphate + Choline. sn-Glycero-3-phosphocholine + H2O <=> Choline + sn-Glycerol 3-phosphate (R01030, EC 3.1.4.46). Catalysed by glycerophosphoryl diester phosphodiesterase: ugpQ (ACR54_02186).
* sn-Glycerol 3-phosphate <=> Glycerone phosphate. sn-Glycerol 3-phosphate + NAD+ <=> Glycerone phosphate + NADH + H+ (R00842, EC 1.1.1.94). Catalysed by glycerol-3-phosphate dehydrogenase (NAD(P)+): gpsA (ACR54_00293).
* 1-Acyl-sn-glycerol 3-phosphate => Phosphatidate. Phosphatidate + CoA <=> 1-Acyl-sn-glycerol 3-phosphate + Acyl-CoA (R02241, EC 2.3.1.51). Catalysed by 1-acyl-sn-glycerol-3-phosphate acyltransferase: plsC_1 (ACR54_03841), plsC_2 (ACR54_04127).
* sn-Glycerol 3-phosphate <=> Glycerone phosphate. sn-Glycerol 3-phosphate + NADP+ <=> Glycerone phosphate + NADPH + H+ (R00844, EC 1.1.1.94). Catalysed by glycerol-3-phosphate dehydrogenase (NAD(P)+): gpsA.
* sn-Glycerol 3-phosphate <=> Glycerone phosphate. sn-Glycerol 3-phosphate + FAD <=> Glycerone phosphate + FADH2 (R00848, EC 1.1.5.3). Catalysed by glycerol-3-phosphate dehydrogenase: glpD (ACR54_02134).
* sn-Glycerol 3-phosphate => 1-Acyl-sn-glycerol 3-phosphate. Acyl phosphate + sn-Glycerol 3-phosphate <=> 1-Acyl-sn-glycerol 3-phosphate + Orthophosphate (R12241, EC 2.3.1.275). Catalysed by acyl phosphate:glycerol-3-phosphate acyltransferase: plsY (ACR54_02172).
* Phosphatidylethanolamine => Ethanolamine phosphate + 1,2-Diacyl-sn-glycerol. Phosphatidylethanolamine + H2O <=> 1,2-Diacyl-sn-glycerol + Ethanolamine phosphate (R02052, EC 3.1.4.3). Catalysed by phospholipase C: plcN_1, plcN_2.
* sn-Glycero-3-phosphoethanolamine => Ethanolamine + sn-Glycerol 3-phosphate. sn-Glycero-3-phosphoethanolamine + H2O <=> Ethanolamine + sn-Glycerol 3-phosphate (R01470, EC 3.1.4.46). Catalysed by glycerophosphoryl diester phosphodiesterase: ugpQ.
* CDP-diacylglycerol => Phosphatidylglycerophosphate. CDP-diacylglycerol + sn-Glycerol 3-phosphate <=> CMP + Phosphatidylglycerophosphate (R01801, EC 2.7.8.5). Catalysed by CDP-diacylglycerol---glycerol-3-phosphate 3-phosphatidyltransferase: pgsA (ACR54_01405).
* Phosphatidylglycerophosphate => Phosphatidylglycerol. Phosphatidylglycerophosphate + H2O <=> Phosphatidylglycerol + Orthophosphate (R02029, EC 3.1.3.27). Catalysed by phosphatidylglycerophosphatase A: pgpA (ACR54_00793).
* Phosphatidylglycerol => 1,2-Diacyl-sn-glycerol + 1,2-Diacyl-sn-glycerol. Phosphatidylglycerol + H2O <=> 1,2-Diacyl-sn-glycerol + sn-Glycerol 3-phosphate (R02027, EC 3.1.4.3). Catalysed by phospholipase C: plcN_1, plcN_2.
* Phosphatidylglycerol => Cardiolipin. 2 Phosphatidylglycerol <=> Cardiolipin + Glycerol (R07390, EC 2.7.8.-). Catalysed by cardiolipin synthase A/B: ybhO_1 (ACR54_00138), clsA (ACR54_01173), ywiE (ACR54_02878).
* Phosphatidylglycerol => Cardiolipin. Phosphatidylglycerol + Phosphatidylethanolamine <=> Cardiolipin + Ethanolamine (R11062, EC 2.7.8.-). Catalysed by cardiolipin synthase C: ybhO_2 (ACR54_00361).

[Compounds on the reference map, across all species]
Acyl-CoA; L-Serine; Acetaldehyde; sn-Glycerol 3-phosphate; Glycerone phosphate; Choline; Phosphatidylcholine; Ethanolamine; CDP-diacylglycerol; CDP-choline; Phosphatidylglycerol; Ethanolamine phosphate; Phosphatidylethanolamine; Phosphatidate; CDP-glycerol; CDP-ethanolamine; Choline phosphate; sn-Glycerol 1-phosphate; 1,2-Diacyl-sn-glycerol; sn-Glycero-3-phosphocholine; 1-Acyl-sn-glycerol 3-phosphate; 1-Phosphatidyl-D-myo-inositol; N-Methylethanolamine phosphate; sn-Glycero-3-phosphoethanolamine; Phosphatidyl-N-methylethanolamine; Acetylcholine; Phosphatidylserine; Acylglycerone phosphate; 1-Acylglycerophosphoinositol; L-Serine-phosphoethanolamine; Phosphatidylglycerophosphate; 2-Acyl-sn-glycerol 3-phosphate; 1-Acyl-sn-glycero-3-phosphocholine; 2-Acyl-sn-glycero-3-phosphocholine; Phosphatidyl-N-dimethylethanolamine; 1-Acyl-sn-glycero-3-phosphoethanolamine; 3-(O-Geranylgeranyl)-sn-glycerol 1-phosphate; 2,3-Bis-(O-geranylgeranyl)-sn-glycerol 1-phosphate; 2-Acyl-sn-glycero-3-phosphoethanolamine; 2-Acyl-sn-glycero-3-phosphoserine; Aminoacyl-phosphatidylglycerol; Cardiolipin; Triethanolamine; Diethanolamine; Phosphodimethylethanolamine; CDP-2,3-bis-(O-geranylgeranyl)-sn-glycerol; 1-Acyl-sn-glycero-3-phosphoserine; 1-Acyl-sn-glycero-3-phosphoglycerol; Monolysocardiolipin; Diacylglycerylhomoserine; Diacylglyceryl-N,N,N-trimethylhomoserine; 2,3-Bis-(O-geranylgeranyl)-sn-glycero-1-phospho-L-serine; 2,3-Bis-(O-phytanyl)-sn-glycerol 1-phosphate; Heptaprenylglyceryl phosphate; Heptaprenylglycerol; Diacetylheptaprenylglycerol

[Modules complete in this genome]
* Phosphatidylethanolamine (PE) biosynthesis, PA => PS => PE (M00093)

[Related pathways]
* Glycolysis / Gluconeogenesis; Glycine, serine and threonine metabolism; Glycerolipid metabolism; Inositol phosphate metabolism; Pyruvate metabolism
